UDP-N-acetyl-alpha-D-glucosamine biosynthesis in Caldanaerobius fijiensis DSM 17918

Class: Nucleotide-sugar biosynthesis. Proteins placed by automatic annotation (unreviewed entries).

Sub-pathway: UDP-N-acetyl-alpha-D-glucosamine from N-acetyl-alpha-D-glucosamine 1-phosphate
Step 1 of 1: UDP-N-acetylglucosamine diphosphorylase (EC 2.7.7.23); glucosamine-1-phosphate N-acetyltransferase (EC 2.3.1.157). Genes: glmU (SAMN02746089_01723, A0A1M5ATH4)
  N-acetyl-alpha-D-glucosamine 1-phosphate + UTP + H(+) = UDP-N-acetyl-alpha-D-glucosamine + diphosphate [RHEA:13509]
  alpha-D-glucosamine 1-phosphate + acetyl-CoA = N-acetyl-alpha-D-glucosamine 1-phosphate + CoA + H(+) [RHEA:13725]
